Betaine biosynthesis via choline pathway in Brucella oryzae

Class: Amine and polyamine biosynthesis. Proteins placed by automatic annotation (unreviewed entries).

Sub-pathway: betaine from betaine aldehyde
Step 1 of 1: betaine-aldehyde dehydrogenase (EC 1.2.1.8); choline dehydrogenase (EC 1.1.99.1). Genes: betA (C3731_09260, A0A2S7J0M4)
  betaine aldehyde + NAD(+) + H2O = glycine betaine + NADH + 2 H(+) [RHEA:15305]
  choline + A = betaine aldehyde + AH2 [RHEA:17433]
Step 1 of 1: betaine-aldehyde dehydrogenase (EC 1.2.1.8). Genes: betB (C3731_09255, A0A2S7J0L4)
  betaine aldehyde + NAD(+) + H2O = glycine betaine + NADH + 2 H(+) [RHEA:15305]
  betaine aldehyde + NADP(+) + H2O = glycine betaine + NADPH + 2 H(+) [RHEA:30067]

Not placed at a step:
Other members. Genes: betI (C3731_09265, A0A2S7J0S4)
